Pathway: Glycerolipid metabolism - Proteiniphilum saccharofermentans
KEGG pathway psac00561
Organism: Proteiniphilum saccharofermentans (Prokaryotes > Bacteria > Bacteroidota > Proteiniphilum)
Derived from the reference map by orthology, which does not show that the pathway is active here.
Class: Metabolism > Lipid metabolism

Reactions
1-Acyl-sn-glycerol 3-phosphate => Phosphatidate. Phosphatidate + CoA <=> 1-Acyl-sn-glycerol 3-phosphate + Acyl-CoA (R02241, EC 2.3.1.51). Catalysed by 1-acyl-sn-glycerol-3-phosphate acyltransferase: PSM36_2060, PSM36_2832.
1,2-Diacyl-sn-glycerol => Phosphatidate. ATP + 1,2-Diacyl-sn-glycerol <=> ADP + Phosphatidate (R02240, EC 2.7.1.107). Catalysed by diacylglycerol kinase (ATP): PSM36_1439.
Digalactosyl-diacylglycerol => 1,2-Diacyl-3-beta-D-galactosyl-sn-glycerol. Digalactosyl-diacylglycerol + H2O <=> 1,2-Diacyl-3-beta-D-galactosyl-sn-glycerol + D-Galactose (R04470, EC 3.2.1.22). Catalysed by alpha-galactosidase: PSM36_3059.
D-Glycerate => 2-Phospho-D-glycerate. D-Glycerate + ATP <=> 2-Phospho-D-glycerate + ADP (R08572, EC 2.7.1.165). Catalysed by glycerate 2-kinase: PSM36_1073.
Glycerol <=> D-Glyceraldehyde. Glycerol + NADP+ <=> D-Glyceraldehyde + NADPH + H+ (R01041, EC 1.1.1.2). Catalysed by alcohol dehydrogenase (NADP+): PSM36_0279.
